secondary metabolism > isoprenoids > carotenoids > zeta-carotene desaturase
Eucalyptus grandis, MapMan bin assignment (MapMan 3, Phytozome 201)

Identifier: 16.1.4.3
Parent bin: secondary metabolism > isoprenoids > carotenoids

Genes assigned to this bin (1):
- EUGRSUZ_L02103
